MapMan bin: Chromatin organisation > chromatin structure
Species: Tarenaya hassleriana
Database: MapMan bin assignment (PLAZA 5.0)
Identifier: 12.1
Parent bin: Chromatin organisation
Child terms with annotated genes: Chromatin organisation > chromatin structure > DNA wrapping (53); Chromatin organisation > chromatin structure > DNA bridging (5); Chromatin organisation > chromatin structure > DNA bending (17); Chromatin organisation > chromatin structure > structure modulation (4)

Chromatin organisation > chromatin structure > DNA wrapping (53):
THA.LOC104823425, THA.LOC104809281, THA.LOC104818042, THA.LOC104814861, THA.LOC104813798, THA.LOC104809355, THA.LOC104804166, THA.LOC104826343, THA.LOC104799890, THA.LOC104819296, THA.LOC104821700, THA.LOC104811393, THA.LOC104799524, THA.LOC104826344, THA.LOC104799979, THA.LOC104802812, THA.LOC104799462, THA.LOC104821719, THA.LOC104824182, THA.LOC104805846, THA.LOC104799465, THA.LOC104827005, THA.LOC104810811, THA.LOC104825209, THA.LOC104809364,
THA.LOC104815795, THA.LOC104801686, THA.LOC104798868, THA.LOC104800649, THA.LOC104824397, THA.LOC104800646, THA.LOC104809805, THA.LOC104816917, THA.LOC104814858, THA.LOC104817892, THA.LOC104814873, THA.LOC104816884, THA.LOC104815762, THA.LOC104826335, THA.LOC104826342, THA.LOC104813407, THA.LOC104799452, THA.LOC104811155, THA.LOC104826395, THA.LOC104798809, THA.LOC104800706, THA.LOC104800645, THA.LOC104809198, THA.LOC104799451, THA.LOC104803165,
THA.LOC104810816, THA.LOC104823723, THA.LOC104806577

Chromatin organisation > chromatin structure > DNA bridging (5):
THA.LOC104800806, THA.LOC104805824, THA.LOC104807487, THA.LOC104815834, THA.LOC104819761

Chromatin organisation > chromatin structure > DNA bending (17):
THA.LOC104801030, THA.LOC104804293, THA.LOC104805851, THA.LOC104806434, THA.LOC104807428, THA.LOC104809835, THA.LOC104810304, THA.LOC104811448, THA.LOC104811475, THA.LOC104813748, THA.LOC104814287, THA.LOC104818386, THA.LOC104819721, THA.LOC104821354, THA.LOC104822702, THA.LOC104826432, THA.LOC104827380

Chromatin organisation > chromatin structure > structure modulation (4):
- THA.LOC104798937
- THA.LOC104813447
- THA.LOC104817704
- THA.LOC104821525
